Erythritol degradation in Brevundimonas basaltis

Class: Carbohydrate metabolism. Proteins placed by automatic annotation (unreviewed entries).

Member: L-erythrulose-1-phosphate isomerase (EC 5.3.1.33). Genes: tpiA (HNQ67_000382, A0A7W8HVW2)
  L-erythrulose 1-phosphate = D-erythrulose 4-phosphate [RHEA:49588]
